AGORA2 Roseomonas cervicalis ATCC 49957: Glycolysis/gluconeogenesis
Organism: Roseomonas cervicalis ATCC 49957
27 reactions and 29 genes.

- H2O + Salicin 6-phosphate -> 2-(Hydroxymethyl)phenol + D-Glucose 6-phosphate in the cytosol. 6-phospho-beta-glucosidase (EC 3.2.1.86), no gene assigned.
- D-Glucose 6-phosphate <-> beta-D-glucose 6-phosphate in the cytosol. alpha-D-Glucose 6-phosphate ketol-isomerase (EC 5.3.1.9), encoded by HMPREF0731_RS07865.
- beta-D-glucose 6-phosphate <-> D-Fructose 6-phosphate in the cytosol. beta-D-Glucose 6-phosphate ketol-isomerase (EC 5.3.1.9), encoded by HMPREF0731_RS07865.
- ATP + D-Fructose 6-phosphate -> ADP + D-Fructose 1,6-bisphosphate + H+ in the cytosol. Phosphofructokinase (EC 2.7.1.11), no gene assigned.
- D-Fructose 1,6-bisphosphate <-> Dihydroxyacetone phosphate + Glyceraldehyde 3-phosphate in the cytosol. Fructose-Bisphosphate Aldolase (EC 4.1.2.13), encoded by HMPREF0731_RS20535.
- Dihydroxyacetone phosphate <-> Glyceraldehyde 3-phosphate in the cytosol. Triose-Phosphate Isomerase (EC 5.3.1.1), encoded by HMPREF0731_RS00420.
- Glyceraldehyde 3-phosphate + NAD+ + phosphate <-> 3-Phospho-D-glyceroyl phosphate + H+ + NADH in the cytosol. Glyceraldehyde-3-Phosphate Dehydrogenase (EC 1.2.1.12, 1.2.1.59), encoded by HMPREF0731_RS00695 or HMPREF0731_RS01130 or HMPREF0731_RS02775.
- 3-Phospho-D-glyceroyl phosphate + H2O -> 3-Phospho-D-glycerate + H+ + phosphate in the cytosol. Acylphosphatase (EC 3.6.1.7), encoded by HMPREF0731_RS06115.
- 3-Phospho-D-glycerate + ATP <-> 3-Phospho-D-glyceroyl phosphate + ADP in the cytosol. Phosphoglycerate Kinase (EC 2.7.2.3), encoded by HMPREF0731_RS00690.
- D-Glycerate 2-phosphate <-> 3-Phospho-D-glycerate in the cytosol. Phosphoglycerate Mutase (EC 5.4.2.1, 5.4.2.11, 5.4.2.12), encoded by HMPREF0731_RS09340.
- D-Fructose 1,6-bisphosphate + H2O -> D-Fructose 6-phosphate + phosphate in the cytosol. Fructose-Bisphosphatase (EC 3.1.3.11), encoded by HMPREF0731_RS10870.
- D-Glucose 6-phosphate <-> D-Fructose 6-phosphate in the cytosol. Glucose-6-Phosphate Isomerase (EC 5.3.1.9), encoded by HMPREF0731_RS07865.
- D-Glucose 1-phosphate <-> D-Glucose 6-phosphate in the cytosol. Phosphoglucomutase (EC 5.4.2.2, 5.4.2.5, 5.4.2.8), no gene assigned.
- Ethanol + NAD+ <-> Acetaldehyde + H+ + NADH in the cytosol. alcohol dehydrogenase (ethanol) (EC 1.1.1.1, 1.1.1.71), encoded by HMPREF0731_RS03750 or HMPREF0731_RS00250.
- Acetaldehyde + H2O + NAD+ -> Acetate + 2 H+ + NADH in the cytosol. Aldehyde Dehydrogenase (Acetaldehyde, NAD) (EC 1.2.1.3, 1.2.1.5), encoded by HMPREF0731_RS10570 or HMPREF0731_RS03770 or HMPREF0731_RS18155.
- Acetate + ATP + CoA -> Acetyl-CoA + AMP + Diphosphate in the cytosol. Acetyl Coenzyme A Synthetase (EC 6.2.1.1), encoded by HMPREF0731_RS13875 or HMPREF0731_RS14340.
- S-Acetyldihydrolipoamide + CoA <-> Acetyl-CoA + dihydrolipoamide in the cytosol. pyruvate dehydrogenase (dihydrolipoamide) reversible (EC 2.3.1.12), encoded by HMPREF0731_RS17405.
- dihydrolipoamide + NAD+ -> H+ + lipoamide + NADH in the cytosol. pyruvate dehydrogenase (dihydrolipoamide dehydrogenase) (EC 1.8.1.4), encoded by HMPREF0731_RS09225 or HMPREF0731_RS00455.
- D-Glycerate 2-phosphate <-> H2O + Phosphoenolpyruvate in the cytosol. Enolase (EC 4.2.1.11), encoded by HMPREF0731_RS10520.
- ADP + H+ + Phosphoenolpyruvate -> ATP + Pyruvate in the cytosol. Pyruvate Kinase (EC 2.7.1.40), encoded by HMPREF0731_RS00100.
- L-lactate + NAD+ <-> H+ + NADH + Pyruvate in the cytosol. L-Lactate Dehydrogenase (EC 1.1.1.27), encoded by HMPREF0731_RS20125 or HMPREF0731_RS19050 or HMPREF0731_RS11430.
- ATP + phosphate + Pyruvate -> AMP + H+ + Phosphoenolpyruvate + Diphosphate in the cytosol. Pyruvate,phosphate dikinase. (EC 2.7.9.1), encoded by HMPREF0731_RS07975.
- ATP + D-Fructose 1-phosphate -> ADP + D-Fructose 1,6-bisphosphate + H+ in the cytosol. fructose-1-phosphate kinase (EC 2.7.1.56), encoded by (HMPREF0731_RS19320 or HMPREF0731_RS20075) and unknown gene.
- ATP + D-glucose -> ADP + D-Glucose 6-phosphate + H+ in the cytosol. Hexokinase (D-Glucose:ATP) (EC 2.7.1.1, 2.7.1.2), encoded by HMPREF0731_RS19375.
- ATP + beta D-glucose -> ADP + beta-D-glucose 6-phosphate + H+ in the cytosol. ATPD-glucose 6-phosphotransferase (EC 2.7.1.1), encoded by HMPREF0731_RS19375.
- ATP + D-Tagatose 6-phosphate -> ADP + H+ + D-Tagatose 1,6-biphosphate in the cytosol. Phosphofructokinase (EC 2.7.1.11), encoded by (HMPREF0731_RS20075 or HMPREF0731_RS19320) and unknown gene.
- D-Glyceraldehyde + H2O + NAD+ <-> D-glycerate + 2 H+ + NADH in the cytosol. D-Glyceraldehyde:NAD+ Oxidoreductase Ec:1.2.1.3, encoded by HMPREF0731_RS10570 or HMPREF0731_RS03770 or HMPREF0731_RS18155.

Genes: HMPREF0731_RS13875, HMPREF0731_RS14340, HMPREF0731_RS06115, HMPREF0731_RS03750, HMPREF0731_RS00250, HMPREF0731_RS10570, HMPREF0731_RS03770, HMPREF0731_RS18155, HMPREF0731_RS10520, HMPREF0731_RS20535, HMPREF0731_RS10870, HMPREF0731_RS19320, HMPREF0731_RS20075, HMPREF0731_RS07865, HMPREF0731_RS00695, HMPREF0731_RS01130, HMPREF0731_RS02775, HMPREF0731_RS19375, HMPREF0731_RS20125, HMPREF0731_RS19050, HMPREF0731_RS11430, HMPREF0731_RS17405, HMPREF0731_RS09225, HMPREF0731_RS00455, HMPREF0731_RS00690, HMPREF0731_RS09340, HMPREF0731_RS07975, HMPREF0731_RS00100, HMPREF0731_RS00420